Organism: Rattus norvegicus (translated from human by orthology)

Regulation collected from pathway and interaction resources:
Signalling regulators without a cited paper, each activates [this gene product]: Arfgap1 [Wang]
A0A0G2JSI8 regulates transcription of [this gene product] [HTRIdb; PMID 20610535]

Target: Arfgap3
Identifier: A0A0G2K4J0